Organism: Penicillium antarcticum. Proteins placed by automatic annotation (unreviewed entries).

Sub-pathway: malonyl-CoA from acetyl-CoA
Step 1 of 1: biotin carboxylase (EC 6.3.4.14); acetyl-CoA carboxylase (EC 6.4.1.2). Genes: PENANT_c001G08419 (A0A1V6QN52)
  N(6)-biotinyl-L-lysyl-[protein] + hydrogencarbonate + ATP = N(6)-carboxybiotinyl-L-lysyl-[protein] + ADP + phosphate + H(+) [RHEA:13501]
  hydrogencarbonate + acetyl-CoA + ATP = malonyl-CoA + ADP + phosphate + H(+) [RHEA:11308]

Pathway: malonyl-CoA biosynthesis (lipid metabolism) in Penicillium antarcticum.
